Organism: Brassica oleracea
Source: MapMan bin assignment (PLAZA 5.0)

Factor (20):
BolC1t01369H, BolC1t04907H, BolC1t05586H, BolC3t14572H, BolC3t14670H, BolC3t16517H, BolC3t17007H, BolC4t21719H, BolC4t22937H, BolC4t23135H, BolC4t27774H, BolC4t27902H, BolC5t29706H, BolC5t33902H, BolC6t38589H, BolC6t39730H, BolC7t41283H, BolC7t43305H, BolC7t45571H, BolC8t49098H

Factor (13):
BolC6t36913H, BolC9t57362H, BolC9t53718H, BolC5t33042H, BolC8t47607H, BolC2t09206H, BolC2t09013H, BolC3t14115H, BolC6t36919H, BolC7t40585H, BolC6t39871H, BolC7t45001H, BolC2t08455H

Factor (5):
BolC3t13477H, BolC6t35434H, BolC6t39530H, BolC9t55342H, BolC9t58775H

PPR-type factor activities (68):
BolC9t58614H, BolC5t29668H, BolC5t34332H, BolC4t23628H, BolC3t18900H, BolC3t14615H, BolC2t11405H, BolC1t05021H, BolC6t39904H, BolC5t30110H, BolC9t57094H, BolC9t55308H, BolC5t33376H, BolC7t45480H, BolC7t41231H, BolC9t59767H, BolC8t51430H, BolC4t22078H, BolC3t12970H, BolC5t30523H, BolC8t49199H, BolC1t01474H, BolC4t24521H, BolC7t43204H, BolC8t51778H,
BolC1t05912H, BolC9t57522H, BolC8t48095H, BolC5t34855H, BolC3t20127H, BolC7t46276H, BolC5t30104H, BolC4t22254H, BolC1t04971H, BolC7t44470H, BolC8t50895H, BolC7t43955H, BolC2t11194H, BolC5t32018H, BolC3t17867H, BolC1t00804H, BolC9t59220H, BolC6t36884H, BolC3t12955H, BolC4t22967H, BolC1t03247H, BolC5t32868H, BolC5t34994H, BolC5t33562H, BolC5t30304H,
BolC5t29370H, BolC8t50035H, BolC8t51426H, BolC4t24182H, BolC5t34182H, BolC7t45254H, BolC9t54691H, BolC7t45291H, BolC8t47014H, BolC5t32784H, BolC3t16653H, BolC3t17723H, BolC5t33831H, BolC3t17941H, BolC9t54912H, BolC3t19595H, BolC1t01250H, BolC1t00650H

Co-factor (1):
BolC2t08014H

MapMan bin: RNA processing > organelle machinery > RNA modification > C-to-U RNA editing
Identifier: 16.11.3.3
Parent bin: RNA processing > organelle machinery > RNA modification
Child terms with annotated genes: RNA processing > organelle machinery > RNA modification > C-to-U RNA editing > RNA editing factor (MORF) (20); RNA processing > organelle machinery > RNA modification > C-to-U RNA editing > RNA editing factor (ORRM) (13); RNA processing > organelle machinery > RNA modification > C-to-U RNA editing > RNA editing factor (OZ) (5); RNA processing > organelle machinery > RNA modification > C-to-U RNA editing > PPR-type RNA editing factor activities (68); RNA processing > organelle machinery > RNA modification > C-to-U RNA editing > RNA editing co-factor (WTG1) (1)
